Organism: Leptospira meyeri. Proteins placed by automatic annotation (unreviewed entries).

Member: starch synthase (EC 2.4.1.21). Genes: glgA (CLV96_2724, A0A4R8MZH2)
  [(1->4)-alpha-D-glucosyl](n) + ADP-alpha-D-glucose = [(1->4)-alpha-D-glucosyl](n+1) + ADP + H(+) [RHEA:18189]

Pathway: glycogen biosynthesis (glycan biosynthesis) in Leptospira meyeri.
